One subsystem of AGORA2 Roseburia intestinalis ERR2221171, a genome-scale metabolic model of Roseburia intestinalis ERR2221171, version 2.01: 4 reactions and 2 genes.

1. Myo-Inositol 1-Phosphatase, EC 3.1.3.25
   Water + 1D-myo-inositol 1-phosphate(2-) -> myo-inositol + hydrogenphosphate  (cytosol)
   Genes: ERR2221171.contigs.RAST.CDS.216

2. inositol 2 dehydrogenase, EC 1.1.1.18
   myo-inositol + Nicotinamide adenine dinucleotide -> 2-Inosose + proton + Nicotinamide adenine dinucleotide - reduced  (cytosol)
   Genes: ERR2221171.contigs.RAST.CDS.3686

3. Myo-Inositol 3-Phosphatase, EC 3.1.3.25
   Water + 1D-myo-inositol 3-phosphate(2-) -> myo-inositol + hydrogenphosphate  (cytosol)
   Genes: ERR2221171.contigs.RAST.CDS.216

4. Myo-Inositol 4-Phosphatase, EC 3.1.3.25
   Water + 1D-myo-inositol 4-phosphate(2-) -> myo-inositol + hydrogenphosphate  (cytosol)
   Genes: ERR2221171.contigs.RAST.CDS.216

Genes: ERR2221171.contigs.RAST.CDS.3686, ERR2221171.contigs.RAST.CDS.216

Subsystem: Inositol phosphate metabolism